MapMan bin: Protein homeostasis > ubiquitin-proteasome system > 26S proteasome > regulation
Species: Schrenkiella parvula
Database: MapMan bin assignment (PLAZA 5.0)
Identifier: 19.2.5.3
Parent bin: Protein homeostasis > ubiquitin-proteasome system > 26S proteasome
Child terms with annotated genes: Protein homeostasis > ubiquitin-proteasome system > 26S proteasome > regulation > regulatory protein (PTRE1) (1)

Protein homeostasis > ubiquitin-proteasome system > 26S proteasome > regulation > regulatory protein (PTRE1) (1):
Sp5g08430
